One subsystem of EMBL GEMs Mycobacterium sinense 852014 51077 SCH5608930 a, a genome-scale metabolic model of Mycobacterium sinense 852014 51077 SCH5608930 a: 73 reactions and 53 genes.
The model file names no subsystems; reactions are grouped by the subsystem or pathway that their identifiers have in BiGG, VMH, KEGG or MetaCyc, so a group may be only a fragment of its pathway.

1. Adenosine deaminase, EC 3.5.4.4
   Adenosine + H+ + H2O => Inosine + Ammonium  (cytosol)
   Genes: WP_064856707.1

2. Inosine hydrolase, EC 3.2.2.8
   H2O + Inosine => Hypoxanthine + D-Ribose  (cytosol)
   Genes: WP_064853534.1

3. Hypoxanthine phosphoribosyltransferase (Hypoxanthine), EC 2.4.2.8
   Hypoxanthine + 5-Phospho-alpha-D-ribose 1-diphosphate => IMP + Diphosphate  (cytosol)
   Genes: WP_064856224.1

4. Purine-nucleoside phosphorylase (Inosine), EC 2.4.2.15
   Inosine + Phosphate <=> Hypoxanthine + Alpha-D-Ribose 1-phosphate  (cytosol)
   Genes: WP_064856713.1

5. Purine-nucleoside phosphorylase (Deoxyinosine), EC 2.4.2.4
   Deoxyinosine + Phosphate <=> 2-Deoxy-D-ribose 1-phosphate + Hypoxanthine  (cytosol)
   Genes: WP_064856713.1

6. Purine-nucleoside phosphorylase (Deoxyadenosine), EC 2.4.2.1
   Deoxyadenosine + Phosphate <=> 2-Deoxy-D-ribose 1-phosphate + Adenine  (cytosol)
   Genes: WP_064856713.1

7. Purine-nucleoside phosphorylase (Deoxyguanosine), EC 2.4.2.4
   Deoxyguanosine + Phosphate <=> 2-Deoxy-D-ribose 1-phosphate + Guanine  (cytosol)
   Genes: WP_064856713.1

8. Thymidine phosphorylase, EC 2.4.2.4
   Phosphate + Thymidine <=> 2-Deoxy-D-ribose 1-phosphate + Thymine  (cytosol)
   Genes: WP_064856706.1

9. Guanine deaminase, EC 3.5.4.3
   Guanine + H+ + H2O => Ammonium + Xanthine  (cytosol)
   Genes: WP_082947060.1

10. Purine-nucleoside phosphorylase (Xanthosine), EC 2.4.2.1
   Phosphate + Xanthosine <=> Alpha-D-Ribose 1-phosphate + Xanthine  (cytosol)
   Genes: WP_064856713.1

11. Purine-nucleoside phosphorylase (Adenosine), EC 2.4.2.1
   Adenosine + Phosphate <=> Adenine + Alpha-D-Ribose 1-phosphate  (cytosol)
   Genes: WP_064856713.1

12. Adenine deaminase, EC 3.5.4.2
   Adenine + H+ + H2O => Hypoxanthine + Ammonium  (cytosol)
   Genes: WP_064855192.1 or WP_064856422.1

13. Adenine phosphoribosyltransferase, EC 2.4.2.8
   Adenine + 5-Phospho-alpha-D-ribose 1-diphosphate => AMP + Diphosphate  (cytosol)
   Genes: WP_064853583.1

14. Purine-nucleoside phosphorylase (Guanosine), EC 2.4.2.15
   Guanosine + Phosphate <=> Guanine + Alpha-D-Ribose 1-phosphate  (cytosol)
   Genes: WP_064856713.1

15. Pyrimidine-nucleoside phosphorylase (uracil), EC 2.4.2.3
   Phosphate + Uridine <=> Alpha-D-Ribose 1-phosphate + Uracil  (cytosol)

16. Uracil phosphoribosyltransferase, EC 2.4.2.9
   5-Phospho-alpha-D-ribose 1-diphosphate + Uracil => Diphosphate + UMP  (cytosol)
   Genes: WP_064853927.1 or WP_064856711.1

17. UMP kinase, EC 2.7.4.4
   ATP + UMP <=> ADP + UDP  (cytosol)
   Genes: WP_064853328.1 or WP_064854090.1

18. Xanthine dehydrogenase, EC 1.17.1.4
   H2O + NAD+ + Xanthine => H+ + NADH + Urate  (cytosol)
   Genes: WP_064856273.1

19. Adenylate kinase, EC 2.7.4.3
   AMP + ATP <=> 2 ADP  (cytosol)
   Genes: WP_064855349.1

20. Adentylate kinase (GTP), EC 2.7.4.4
   AMP + GTP <=> ADP + GDP  (cytosol)
   Genes: WP_064855349.1

21. Adenylate cyclase, EC 4.6.1.1
   ATP => CAMP + Diphosphate  (cytosol)
   Genes: WP_064853422.1 or WP_064854602.1 or WP_064855411.1 or WP_064855720.1 or WP_082947182.1 or WP_082947231.1

22. 3',5'-cyclic-nucleotide phosphodiesterase, EC 3.1.4.53
   CAMP + H2O => AMP + H+  (cytosol)

23. Adenosine kinase, EC 2.7.1.74
   Adenosine + ATP => ADP + AMP + H+  (cytosol)
   Genes: WP_064855312.1

24. ADPribose diphosphatase, EC 3.6.1.13
   ADPribose + H2O => AMP + 2 H+ + Alpha-D-Ribose 5-phosphate  (cytosol)
   Genes: WP_064853503.1 or WP_064854078.1 or WP_064855706.1 or WP_082947058.1

25. Ap4A synthetase, EC 2.7.7
   2 ATP + H+ => P1,P4-Bis(5'-adenosyl) tetraphosphate + Diphosphate  (cytosol)
   Genes: WP_064855896.1

26. Ap4A hydrolase, EC 3.6.1.41
   P1,P4-Bis(5'-adenosyl) tetraphosphate + H2O => 2 ADP + 2 H+  (cytosol)
   Genes: WP_064853601.1 or WP_064856912.1

27. ATP amine hydrolysis (spontaneous), EC 3.5.4.18
   ATP + H+ + H2O => ITP + Ammonium  (cytosol)
   Genes: none (spontaneous)

28. Adentylate kinase (ITP)
   AMP + ITP <=> ADP + IDP  (cytosol)
   Genes: WP_064855349.1

29. Nucleoside-triphosphatase (ITP), EC 3.6.1.5
   H2O + ITP => H+ + IDP + Phosphate  (cytosol)
   Genes: WP_064855468.1

30. Nucleoside triphosphate pyrophosphorylase (itp), EC 3.6.1.8
   H2O + ITP => H+ + IMP + Diphosphate  (cytosol)
   Genes: WP_064853255.1 or WP_064853441.1

31. Cytidine deaminase, EC 3.5.4.5
   Cytidine + H+ + H2O => Ammonium + Uridine  (cytosol)
   Genes: WP_064856705.1

32. Cytidylate kinase (CMP), EC 2.7.4.25
   ATP + CMP <=> ADP + CDP  (cytosol)
   Genes: WP_064854090.1

33. Nucleoside-diphosphate kinase (ATP:CDP), EC 2.7.4.6
   ATP + CDP <=> ADP + CTP  (cytosol)
   Genes: WP_064856631.1

34. Nucleoside-triphosphatase (CTP), EC 3.6.1.5
   CTP + H2O => CDP + H+ + Phosphate  (cytosol)
   Genes: WP_064855468.1

35. Ribonucleoside-diphosphate reductase (CDP), EC 1.17.4.1
   CDP + Reduced thioredoxin => DCDP + H2O + Oxidized thioredoxin  (cytosol)
   Genes: WP_064853870.1 or WP_064854019.1 or (WP_064854714.1 and WP_064854815.1)

36. Cytidylate kinase (dCMP), EC 2.7.4.25
   ATP + DCMP <=> ADP + DCDP  (cytosol)
   Genes: WP_064854090.1

37. Nucleoside-diphosphate kinase (ATP:dCDP), EC 2.7.4.6
   ATP + DCDP <=> ADP + DCTP  (cytosol)
   Genes: WP_064856631.1

38. DCTP deaminase, EC 3.5.4.13
   DCTP + H+ + H2O => DUTP + Ammonium  (cytosol)
   Genes: WP_064857075.1

39. DUTP diphosphatase, EC 3.6.1.23
   DUTP + H2O => DUMP + H+ + Diphosphate  (cytosol)
   Genes: WP_064855076.1

40. Thymidylate synthase, EC 2.1.1.45
   DUMP + 5,10-Methylenetetrahydrofolate => 7,8-Dihydrofolate + DTMP  (cytosol)
   Genes: WP_064854538.1 or WP_064855143.1 or WP_064855165.1

41. DTMP kinase, EC 2.7.4.9
   ATP + DTMP <=> ADP + DTDP  (cytosol)
   Genes: WP_064856484.1

42. Nucleoside-diphosphate kinase (ATP:dTDP), EC 2.7.4.6
   ATP + DTDP <=> ADP + DTTP  (cytosol)
   Genes: WP_064856631.1

43. Nucleoside triphosphate pyrophosphorylase (dttp), EC 3.6.1.19
   DTTP + H2O => DTMP + H+ + Diphosphate  (cytosol)
   Genes: WP_064853255.1

44. Nucleoside-diphosphate kinase (ATP:dUDP), EC 2.7.4.6
   ATP + DUDP <=> ADP + DUTP  (cytosol)
   Genes: WP_064856631.1

45. Nucleoside triphosphate pyrophosphorylase (dctp), EC 3.6.1.65
   DCTP + H2O => DCMP + H+ + Diphosphate  (cytosol)
   Genes: WP_064853255.1 or WP_064853503.1 or WP_064854525.1

46. Nucleoside triphosphate pyrophosphorylase (ctp), EC 3.6.1.8
   CTP + H2O => CMP + H+ + Diphosphate  (cytosol)
   Genes: WP_064853255.1 or WP_064853503.1 or WP_064854525.1

47. Diguanylate cyclase
   2 GTP => 2 Diphosphate + Cyclic diguanosine monophosphate  (cytosol)
   Genes: WP_019737852.1 or WP_064854927.1 or WP_064855258.1

48. GTP diphosphohydrolase, EC 3.6.1.5
   GTP + 2 H2O => GMP + 2 H+ + 2 Phosphate  (cytosol)
   Genes: WP_064853627.1

49. Guanylate kinase (GMP:ATP), EC 2.7.4.8
   ATP + GMP <=> ADP + GDP  (cytosol)
   Genes: WP_064853919.1

50. GTP amine hydrolysis (spontaneous)
   GTP + H+ + H2O => Ammonium + XTP  (cytosol)
   Genes: none (spontaneous)

51. Nucleoside triphosphate pyrophosphorylase (xtp), EC 3.6.1.66
   H2O + XTP => H+ + Diphosphate + Xanthosine 5'-phosphate  (cytosol)
   Genes: WP_064853441.1

52. Linear diguanylate phosphodiesterase
   H2O + 5-Phosphoguanylyl(3->5)guanosine => 2 GMP + H+  (cytosol)

53. Nucleoside-diphosphate kinase (ATP:GDP), EC 2.7.4.6
   ATP + GDP <=> ADP + GTP  (cytosol)
   Genes: WP_064856631.1

54. Nucleoside-diphosphate kinase (ATP:UDP), EC 2.7.4.6
   ATP + UDP <=> ADP + UTP  (cytosol)
   Genes: WP_064856631.1

55. Nucleoside triphosphate pyrophosphorylase (utp), EC 3.6.1.8
   H2O + UTP => H+ + Diphosphate + UMP  (cytosol)
   Genes: WP_064853255.1

56. Nicotinate-nucleotide adenylyltransferase, EC 2.7.7.18
   ATP + H+ + Nicotinate D-ribonucleotide <=> Deamino-NAD+ + Diphosphate  (cytosol)
   Genes: WP_082947318.1

57. Nucleoside-triphosphatase (GTP), EC 3.6.5.6
   GTP + H2O => GDP + H+ + Phosphate  (cytosol)
   Genes: WP_064855468.1

58. Nucleoside triphosphate pyrophosphorylase (gtp), EC 3.6.1.8
   GTP + H2O => GMP + H+ + Diphosphate  (cytosol)
   Genes: WP_064853255.1 or WP_064854525.1

59. Nucleoside triphosphate pyrophosphorylase (atp), EC 3.6.1.8
   ATP + H2O => AMP + H+ + Diphosphate  (cytosol)
   Genes: WP_064853255.1

60. Nucleoside triphosphate tripolyhydrolase
   GTP + H2O => Guanosine + Inorganic triphosphate  (cytosol)
   Genes: WP_064855238.1

61. Ribonucleoside-diphosphate reductase (ADP), EC 1.17.4.1
   ADP + Reduced thioredoxin => DADP + H2O + Oxidized thioredoxin  (cytosol)
   Genes: WP_064853870.1 or WP_064854019.1

62. Deoxyadenylate kinase, EC 2.7.4.3
   ATP + DAMP <=> ADP + DADP  (cytosol)
   Genes: WP_064854024.1

63. Nucleoside-diphosphate kinase (ATP:dADP), EC 2.7.4.6
   ATP + DADP <=> ADP + DATP  (cytosol)
   Genes: WP_064856631.1

64. DATP amine hydrolysis (spontaneous)
   DATP + H+ + H2O => DITP + Ammonium  (cytosol)
   Genes: none (spontaneous)

65. Nucleoside triphosphate pyrophosphorylase (ditp), EC 3.6.1.66
   DITP + H2O => DIMP + H+ + Diphosphate  (cytosol)
   Genes: WP_064853255.1 or WP_064853441.1

66. 5'-nucleotidase (dIMP)
   DIMP + H2O => Deoxyinosine + Phosphate  (cytosol)

67. Nucleoside triphosphate pyrophosphorylase (datp), EC 3.6.1.19
   DATP + H2O => DAMP + H+ + Diphosphate  (cytosol)
   Genes: WP_064853255.1

68. Ribonucleoside-diphosphate reductase (GDP), EC 1.17.4.1
   GDP + Reduced thioredoxin => DGDP + H2O + Oxidized thioredoxin  (cytosol)
   Genes: WP_064853870.1 or WP_064854019.1 or (WP_064854714.1 and WP_064854815.1)

69. Deoxyguanylate kinase (dGMP:ATP), EC 2.7.4.8
   ATP + DGMP <=> ADP + DGDP  (cytosol)
   Genes: WP_064853919.1

70. Nucleoside-diphosphate kinase (ATP:dGDP), EC 2.7.4.6
   ATP + DGDP <=> ADP + DGTP  (cytosol)
   Genes: WP_064856631.1

71. Nucleoside triphosphate pyrophosphorylase (dgtp), EC 3.6.1.19
   DGTP + H2O => DGMP + H+ + Diphosphate  (cytosol)
   Genes: WP_064853255.1 or WP_064854525.1

72. Nucleoside triphosphate tripolyhydrolase, EC 3.1.5.1
   DGTP + H2O => Deoxyguanosine + Inorganic triphosphate  (cytosol)
   Genes: WP_064855238.1

73. Ribonucleoside-diphosphate reductase (UDP), EC 1.17.4.1
   Reduced thioredoxin + UDP => DUDP + H2O + Oxidized thioredoxin  (cytosol)
   Genes: WP_064853870.1 or WP_064854019.1

Subsystem: Nucleotide Salvage Pathway